Organism: Triticum turgidum
Source: MapMan bin assignment (PLAZA 5.0)

Hydroxylase (4):
TRITD5Av1G148730, TRITD5Bv1G138230, TRITD6Av1G171580, TRITD6Bv1G158820

MapMan bin: Phytohormone action > abscisic acid > conjugation and degradation
Identifier: 11.1.3
Parent bin: Phytohormone action > abscisic acid
Child terms with annotated genes: Phytohormone action > abscisic acid > conjugation and degradation > abscisic acid hydroxylase (4)
